Fructose and mannose metabolism - Mitsuaria sp. 7
KEGG pathway miu00051
Organism: Mitsuaria sp. 7 (Prokaryotes > Bacteria > Betaproteobacteria > Roseateles)
The steps and any description are KEGG's general ones. This genome's genes are matched to them by orthology.
Class: Metabolism > Carbohydrate metabolism

GDP-Man biosynthesis, Fru-6P => GDP-Man (module M01000, complete in this genome):
(1) D-Fructose 6-phosphate <=> D-Mannose 6-phosphate. D-Mannose 6-phosphate <=> D-Fructose 6-phosphate (R00772, EC 5.3.1.8). Catalysed by mannose-1-phosphate guanylyltransferase / mannose-6-phosphate isomerase: cpsB (ABE85_25860).
(2) D-Mannose 6-phosphate <=> D-Mannose 1-phosphate (R01818, EC 5.4.2.8). Catalysed by phosphomannomutase: ABE85_05845.
(3) D-Mannose 1-phosphate => GDP-mannose. GTP + D-Mannose 1-phosphate <=> Diphosphate + GDP-mannose (R00885, EC 2.7.7.13). Catalysed by mannose-1-phosphate guanylyltransferase / mannose-6-phosphate isomerase: cpsB.

Further reactions:
- GDP-mannose => GDP-4-dehydro-6-deoxy-D-mannose. GDP-mannose <=> GDP-4-dehydro-6-deoxy-D-mannose + H2O (R00888, EC 4.2.1.47). Catalysed by GDPmannose 4,6-dehydratase: ABE85_17595.
- D-Fructose => D-Fructose 6-phosphate. ATP + D-Fructose <=> ADP + D-Fructose 6-phosphate (R00760, EC 2.7.1.4). Catalysed by fructokinase: ABE85_00750, ABE85_06950, ABE85_16780.
- D-Fructose 1,6-bisphosphate => D-Fructose 6-phosphate. D-Fructose 1,6-bisphosphate + H2O <=> D-Fructose 6-phosphate + Orthophosphate (R00762, EC 3.1.3.11). Catalysed by fructose-1,6-bisphosphatase I: ABE85_26325.
- D-Fructose 1,6-bisphosphate <=> D-Glyceraldehyde 3-phosphate. D-Fructose 1,6-bisphosphate <=> Glycerone phosphate + D-Glyceraldehyde 3-phosphate (R01068, EC 4.1.2.13). Catalysed by fructose-bisphosphate aldolase, class II: ABE85_19960.
- D-Glyceraldehyde 3-phosphate <=> Glycerone phosphate (R01015, EC 5.3.1.1). Catalysed by triosephosphate isomerase (TIM): ABE85_10090.
- D-Fructose 1-phosphate <=> Glycerone phosphate + D-Glyceraldehyde (R02568, EC 4.1.2.13). Catalysed by fructose-bisphosphate aldolase, class II: ABE85_19960.
- D-Mannose => D-Mannose 6-phosphate. Protein N(pi)-phospho-L-histidine + D-Mannose <=> Protein histidine + D-Mannose 6-phosphate (R02630, EC 2.7.1.191). Catalysed by mannose PTS system EIIA component: ABE85_25540.
- L-Fuculose 1-phosphate => (S)-Lactaldehyde + Glycerone phosphate. L-Fuculose 1-phosphate <=> Glycerone phosphate + (S)-Lactaldehyde (R02262, EC 4.1.2.17). Catalysed by L-fuculose-phosphate aldolase: ABE85_04525.
- Mannitol <=> D-Fructose. Mannitol + NAD+ <=> D-Fructose + NADH + H+ (R00868, EC 1.1.1.11). Catalysed by D-arabinitol 4-dehydrogenase: ABE85_16770.

Other genes on the map:
- ABE85_06945: N-acylglucosamine 2-epimerase [K29027; EC 5.3.1.7]

Modules complete in this genome:
- GDP-Man biosynthesis, Fru-6P => GDP-Man (M01000)
